Pathway: DNA replication - Bacillus glycinifermentans
KEGG pathway bgy03030
Organism: Bacillus glycinifermentans (Prokaryotes > Bacteria > Bacilli > Bacillus)
The steps and any description are KEGG's general ones. This genome's genes are matched to them by orthology.
Class: Genetic Information Processing > Replication and repair

A complex network of interacting proteins and enzymes is required for DNA replication. Generally, DNA replication follows a multistep enzymatic pathway. At the DNA replication fork, a DNA helicase (DnaB or MCM complex) precedes the DNA synthetic machinery and unwinds the duplex parental DNA in cooperation with the SSB or RPA. On the leading strand, replication occurs continuously in a 5 to 3 direction, whereas on the lagging strand, DNA replication occurs discontinuously by synthesis and joining of short Okazaki fragments. In prokaryotes, the leading strand replication apparatus consists of a DNA polymerase (pol III core), a sliding clamp (beta), and a clamp loader (gamma delta complex). The DNA primase (DnaG) is needed to form RNA primers. Normally, during replication of the lagging-strand DNA template, an RNA primer is removed either by an RNase H or by the 5 to 3 exonuclease activity of DNA pol I, and the DNA ligase joins the Okazaki fragments. In eukaryotes, three DNA polymerases (alpha, delta, and epsilon) have been identified. DNA primase forms a permanent complex with DNA polymerase alpha. PCNA and RFC function as a clamp and a clamp loader. FEN 1 and RNase H1 remove the RNA from the Okazaki fragments and DNA ligase I joins the DNA.

## Genes
ligA (BGLY_0738): DNA ligase [K01972; EC 6.5.1.2]
BGLY_1487: replicative DNA helicase [K02314; EC 5.6.2.3]
dnaC (BGLY_4706): Replicative DNA helicase [K02314; EC 5.6.2.3]
dnaG (BGLY_2977): DNA primase [K02316; EC 2.7.7.101]
polA (BGLY_3444): DNA polymerase I [K02335; EC 2.7.7.7]
yorL1 (BGLY_2043): putative DNA polymerase YorL [K02337; EC 2.7.7.7]
yorL2 (BGLY_2045): putative DNA polymerase YorL [K02337; EC 2.7.7.7]
dnaE (BGLY_3458): DNA polymerase III DnaE [K02337; EC 2.7.7.7]
dnaN (BGLY_0002): DNA polymerase III subunit beta [K02338; EC 2.7.7.7]
holA (BGLY_3016): DNA polymerase III subunit delta [K02340; EC 2.7.7.7]
holB (BGLY_0035): DNA polymerase III subunit delta' [K02341; EC 2.7.7.7]
dnaX (BGLY_0023): DNA polymerase III subunit gamma/tau [K02343; EC 2.7.7.7]
ywpH (BGLY_4275): single-strand binding protein [K03111]
ssbA (BGLY_4722): Single-stranded DNA-binding protein A [K03111]
BGLY_2591: hypothetical protein [K03469; EC 3.1.26.4]
rnhA (BGLY_2593): ribonuclease H [K03469; EC 3.1.26.4]
rnhB (BGLY_1821): Ribonuclease HII [K03470; EC 3.1.26.4]
rnhC (BGLY_3395): Ribonuclease HIII [K03471; EC 3.1.26.4]
polC (BGLY_1873): DNA polymerase III PolC-type [K03763; EC 2.7.7.7]
